# Cytoskeleton organisation > microtubular network > microtubule Tubulin heterodimer formation > gamma-Tubulin Ring Complex (gamma-TuRC) > component GCP4

Organism: Brassica rapa
Source: MapMan bin assignment (PLAZA 5.0)

Genes assigned to this bin (1):
- BraA09t40136Z

Identifier: 20.1.2.1.4
Parent bin: Cytoskeleton organisation > microtubular network > microtubule Tubulin heterodimer formation > gamma-Tubulin Ring Complex (gamma-TuRC)
